Thiamine diphosphate biosynthesis in Zafaria cholistanensis

Class: Cofactor biosynthesis. Proteins placed by automatic annotation (unreviewed entries).

Sub-pathway: 4-amino-2-methyl-5-diphosphomethylpyrimidine from 5-amino-1-(5-phospho-D-ribosyl)imidazole
Step 2 of 3: hydroxymethylpyrimidine kinase (EC 2.7.1.49); phosphooxymethylpyrimidine kinase (EC 2.7.4.7). Genes: NCCP1664_14060 (A0A5A7NQC2)
  4-amino-5-hydroxymethyl-2-methylpyrimidine + ATP = 4-amino-2-methyl-5-(phosphooxymethyl)pyrimidine + ADP + H(+) [RHEA:23096]
  4-amino-2-methyl-5-(phosphooxymethyl)pyrimidine + ATP = 4-amino-2-methyl-5-(diphosphooxymethyl)pyrimidine + ADP [RHEA:19893]

Sub-pathway: 4-methyl-5-(2-phosphoethyl)-thiazole from 5-(2-hydroxyethyl)-4-methylthiazole
Step 1 of 1: hydroxyethylthiazole kinase (EC 2.7.1.50). Genes: thiM (NCCP1664_14040, A0A5A7NSK0)
  5-(2-hydroxyethyl)-4-methylthiazole + ATP = 4-methyl-5-(2-phosphooxyethyl)-thiazole + ADP + H(+) [RHEA:24212]

Sub-pathway: thiamine phosphate from 4-amino-2-methyl-5-diphosphomethylpyrimidine and 4-methyl-5-(2-phosphoethyl)-thiazole
Step 1 of 1: thiamine phosphate synthase (EC 2.5.1.3). Genes: thiE (NCCP1664_14050, A0A5A7NSV5)
  2-[(2R,5Z)-2-carboxy-4-methylthiazol-5(2H)-ylidene]ethyl phosphate + 4-amino-2-methyl-5-(diphosphooxymethyl)pyrimidine + 2 H(+) = thiamine phosphate + CO2 + diphosphate [RHEA:47844]
  4-methyl-5-(2-phosphooxyethyl)-thiazole + 4-amino-2-methyl-5-(diphosphooxymethyl)pyrimidine + H(+) = thiamine phosphate + diphosphate [RHEA:22328]
  2-(2-carboxy-4-methylthiazol-5-yl)ethyl phosphate + 4-amino-2-methyl-5-(diphosphooxymethyl)pyrimidine + 2 H(+) = thiamine phosphate + CO2 + diphosphate [RHEA:47848]

Sub-pathway: thiamine diphosphate from thiamine phosphate
Step 1 of 1: thiamine-phosphate kinase (EC 2.7.4.16). Genes: thiL (NCCP1664_03970, A0A5A7NMA6)
  thiamine phosphate + ATP = thiamine diphosphate + ADP [RHEA:15913]

Not placed at a step:
Member: pyridoxal kinase (EC 2.7.1.35). Genes: NCCP1664_12970 (A0A5A7NPS7)
  pyridoxal + ATP = pyridoxal 5'-phosphate + ADP + H(+) [RHEA:10224]
Member: phosphomethylpyrimidine synthase (EC 4.1.99.17). Genes: thiC (NCCP1664_24510, A0A5A7NTN4)
  5-amino-1-(5-phospho-beta-D-ribosyl)imidazole + S-adenosyl-L-methionine = 4-amino-2-methyl-5-(phosphooxymethyl)pyrimidine + CO + 5'-deoxyadenosine + formate + L-methionine + 3 H(+) [RHEA:24840]
